Organism: Kibdelosporangium phytohabitans KLBMP1111, genome GCF_001302585.1 (Actinomycetota); 7 of 46 orthologous groups of one pathway present.

- Cas3, CRISPR-Cas type I system-associated endonuclease/helicase Cas3 (COG1203): AOZ06_RS08460 (WP_083471575.1, 862 aa)
- Cas4, CRISPR/Cas system-associated exonuclease Cas4, RecB family (COG1468): AOZ06_RS12595 (WP_054289599.1, 330 aa)
- Cas5, CRISPR/Cas system-associated protein Cas5, RAMP superfamily (COG1688): AOZ06_RS08480 (WP_054288926.1, 251 aa)
- Csa3, CRISPR-associated protein Csa3, CARF domain (COG3415): AOZ06_RS02625 (WP_054287937.1, 333 aa), AOZ06_RS04620 (WP_054296418.1, 366 aa), AOZ06_RS05200 (WP_225953148.1, 330 aa), AOZ06_RS05205 (WP_054288377.1, 333 aa), AOZ06_RS05225 (WP_236952086.1, 318 aa), AOZ06_RS21610 (WP_054291067.1, 290 aa), AOZ06_RS37965 (WP_054297226.1, 332 aa)
- Cas6e, CRISPR-Cas system endoribonuclease Cas6e, RAMP superfamily (COG5934): AOZ06_RS08475 (WP_083471577.1, 414 aa)
- Cas8e, CRISPR-Cas system type I-E effector complex large subunit Cas8e (COG5942): AOZ06_RS08465 (WP_054288923.1, 512 aa)
- Cse2gr11, CRISPR-Cas system type I-E effector complex small subunit Cse2 (COG5949): AOZ06_RS08470 (WP_054288924.1, 149 aa)
Not found in this genome: Csm5 (COG1332), Cmr4 (COG1336), Csm3 (COG1337), Cas2 (COG1343), Cas10 (COG1353), Cmr1 (COG1367), Csm2 (COG1421), Csx1 (COG1517), Cas1 (COG1518), Csm4 (COG1567), Cas6 (COG1583), Cmr6 (COG1604), Cmr3 (COG1769), Cas7 (COG1857), Cas3 (COG2254), Cmr5 (COG3337), Cas9 (COG3513), Cas7 (COG3649), Csm6 (COG4006), Cas4 (COG4343), Cas6a (COG5551), Cas10d (COG5930), Cas12a (COG5931), Cas3f (COG5932), Cas5f (COG5933), Cas6f (COG5935), Cas7f (COG5936), Cas8a4 (COG5937), Cas8b1 (COG5938), Cas8b2 (COG5939), Cas8b3 (COG5940), Cas8c (COG5941), Cas8f (COG5943), Cas8g1 (COG5944), Csb1gr7 (COG5945), Csb5gr5 (COG5946), Csc1gr5 (COG5947), Csc2gr7 (COG5948), Csx10gr5 (COG5950)

Pathway or system: CRISPR-Cas system.
